One subsystem of 16bestgem Fragilariopsis cylindrus, a genome-scale metabolic model of Fragilariopsis cylindrus: 3 reactions and 8 genes.

1. Formate:tetrahydrofolate ligase (ADP-forming)
   a tetrahydrofolate + ATP + formate -> an N10-formyltetrahydrofolate + ADP + phosphate  (cytosol)
   Genes: (FRACYDRAFT_141323 and FRACYDRAFT_160064) or (FRACYDRAFT_187750)

2. Cyclodeaminase/cyclohydrolase
   a 5,10-methenyltetrahydrofolate + H2O <-> an N10-formyltetrahydrofolate + H+  (cytosol)
   Genes: (FRACYDRAFT_141323 and FRACYDRAFT_160064) or (FRACYDRAFT_140095) or (FRACYDRAFT_267482) or (FRACYDRAFT_187750) or (FRACYDRAFT_232019)

3. 5,10-methylenetetrahydrofolate:NADP+ oxidoreductase
   a 5,10-methylenetetrahydrofolate + NADP+ <-> a 5,10-methenyltetrahydrofolate + NADPH  (cytosol)
   Genes: (FRACYDRAFT_141323 and FRACYDRAFT_160064) or (FRACYDRAFT_187750) or (FRACYDRAFT_140095) or (FRACYDRAFT_159628 and FRACYDRAFT_196723) or (FRACYDRAFT_159628)

Genes: FRACYDRAFT_141323, FRACYDRAFT_160064, FRACYDRAFT_187750, FRACYDRAFT_140095, FRACYDRAFT_267482, FRACYDRAFT_232019, FRACYDRAFT_159628, FRACYDRAFT_196723

Subsystem: reductive acetyl coenzyme A pathway I (homoacetogenic bacteria)